Pentose phosphate pathway in Lachnobacterium bovis

Class: Carbohydrate degradation. Proteins placed by automatic annotation (unreviewed entries).

Sub-pathway: D-glyceraldehyde 3-phosphate and beta-D-fructose 6-phosphate from D-ribose 5-phosphate and D-xylulose 5-phosphate (non-oxidative stage)
Step 2 of 3: transaldolase (EC 2.2.1.2). Genes: tal (SAMN02910429_01163, A0A1H9SA51)
  D-sedoheptulose 7-phosphate + D-glyceraldehyde 3-phosphate = D-erythrose 4-phosphate + beta-D-fructose 6-phosphate [RHEA:17053]
